Organism: Triticum dicoccoides
Source: MapMan bin assignment (PLAZA 5.0)

Genes assigned to this bin (19):
- LOC119286479 (1-aminocyclopropane-1-carboxylate oxidase-like)
- LOC119295291 (1-aminocyclopropane-1-carboxylate oxidase-like)
- LOC119301783 (1-aminocyclopropane-1-carboxylate oxidase 1-like)
- LOC119301784 (1-aminocyclopropane-1-carboxylate oxidase 1-like)
- LOC119309902 (1-aminocyclopropane-1-carboxylate oxidase 1-like)
- LOC119309907 (1-aminocyclopropane-1-carboxylate oxidase 1-like)
- LOC119323684 (1-aminocyclopropane-1-carboxylate oxidase 1-like)
- LOC119325003 (1-aminocyclopropane-1-carboxylate oxidase 1-like)
- LOC119325893 (1-aminocyclopropane-1-carboxylate oxidase-like)
- LOC119325903 (1-aminocyclopropane-1-carboxylate oxidase-like)
- LOC119334362 (1-aminocyclopropane-1-carboxylate oxidase 1-like)
- LOC119340494 (1-aminocyclopropane-1-carboxylate oxidase 1-like)
- LOC119364849 (1-aminocyclopropane-1-carboxylate oxidase-like)
- TRIDC1AG012810
- TRIDC6AG048790
- TRIDC6AG048810
- TRIDC6BG057090
- TRIDC6BG057100
- TRIDC7BG070140

MapMan bin: Phytohormone action > ethylene > biosynthesis > 1-aminocyclopropane-1-carboxylate (ACC) oxidase
Identifier: 11.5.1.2
Parent bin: Phytohormone action > ethylene > biosynthesis
